Protoheme biosynthesis in Lachnellula willkommii

Class: Porphyrin-containing compound metabolism. Proteins placed by automatic annotation (unreviewed entries).

Sub-pathway: protoheme from protoporphyrin-IX
Step 1 of 1: protoporphyrin ferrochelatase (EC 4.98.1.1). Genes: HEM15 (LAWI1_G005157, A0A559MC54)
  heme b + 2 H(+) = protoporphyrin IX + Fe(2+) [RHEA:22584]
